(S)-allantoin degradation in Streptomyces roseirectus

Class: Nitrogen metabolism. Proteins placed by automatic annotation (unreviewed entries).

Sub-pathway: (S)-ureidoglycolate from allantoate (aminidohydrolase route)
Step 1 of 1: allantoicase (EC 3.5.3.4). Genes: alc (IAG44_07945, A0A7H0I9A8)
  allantoate + H2O = (S)-ureidoglycolate + urea [RHEA:11016]
